5-phospho-alpha-D-ribose 1-diphosphate biosynthesis in Spirometra erinaceieuropaei

Class: Metabolic intermediate biosynthesis. Proteins placed by automatic annotation (unreviewed entries).

Other members. Genes: A0A0F6MV49
